L-serine biosynthesis in Parasutterella excrementihominis YIT 11859

Class: Amino-acid biosynthesis. Proteins placed by automatic annotation (unreviewed entries).

Sub-pathway: L-serine from 3-phospho-D-glycerate
Step 2 of 3: phosphoserine transaminase (EC 2.6.1.52). Genes: serC (HMPREF9439_00266, F3QH74)
  O-phospho-L-serine + 2-oxoglutarate = 3-phosphooxypyruvate + L-glutamate [RHEA:14329]
  4-(phosphooxy)-L-threonine + 2-oxoglutarate = (R)-3-hydroxy-2-oxo-4-phosphooxybutanoate + L-glutamate [RHEA:16573]
Step 3 of 3: phosphoserine phosphatase (EC 3.1.3.3). Genes: HMPREF9439_00935 (F3QJ35)
  O-phospho-L-serine + H2O = L-serine + phosphate [RHEA:21208]
  O-phospho-D-serine + H2O = D-serine + phosphate [RHEA:24873]
